L-methionine biosynthesis via salvage pathway in Aliigemmobacter aestuarii

Class: Amino-acid biosynthesis. Proteins placed by automatic annotation (unreviewed entries).

Sub-pathway: S-methyl-5-thio-alpha-D-ribose 1-phosphate from S-methyl-5'-thioadenosine (phosphorylase route)
Step 1 of 1: S-methyl-5'-thioadenosine phosphorylase (EC 2.4.2.28). Genes: mtnP (E7811_14280, A0A4S3ML77)
  S-methyl-5'-thioadenosine + phosphate = 5-(methylsulfanyl)-alpha-D-ribose 1-phosphate + adenine [RHEA:11852]
